Peptidoglycan biosynthesis in Micromonospora rosaria

Class: Cell wall biogenesis. Proteins placed by automatic annotation (unreviewed entries).

Member: D-alanine--D-alanine ligase (EC 6.3.2.4). Genes: ddl (AWW66_16155, A0A136PRG5), ddl (AWW66_04275, A0A136PXF8)
  2 D-alanine + ATP = D-alanyl-D-alanine + ADP + phosphate + H(+) [RHEA:11224]
Member: UDP-N-acetylmuramate dehydrogenase (EC 1.3.1.98). Genes: murB (AWW66_18020, A0A136PQE7)
  UDP-N-acetyl-alpha-D-muramate + NADP(+) = UDP-N-acetyl-3-O-(1-carboxyvinyl)-alpha-D-glucosamine + NADPH + H(+) [RHEA:12248]
Member: UDP-N-acetylglucosamine 1-carboxyvinyltransferase (EC 2.5.1.7). Genes: murA (AWW66_18655, A0A136PPV1), murA (AWW66_08595, A0A136PVJ2)
  phosphoenolpyruvate + UDP-N-acetyl-alpha-D-glucosamine = UDP-N-acetyl-3-O-(1-carboxyvinyl)-alpha-D-glucosamine + phosphate [RHEA:18681]
Member: UDP-N-acetylmuramate--L-alanine ligase (EC 6.3.2.8). Genes: murC (AWW66_29520, A0A136PJ87)
  UDP-N-acetyl-alpha-D-muramate + L-alanine + ATP = UDP-N-acetyl-alpha-D-muramoyl-L-alanine + ADP + phosphate + H(+) [RHEA:23372]
Member: UDP-N-acetylmuramoyl-L-alanyl-D-glutamate--2,6-diaminopimelate ligase (EC 6.3.2.13). Genes: murE (AWW66_29545, A0A136PJ89)
  UDP-N-acetyl-alpha-D-muramoyl-L-alanyl-D-glutamate + meso-2,6-diaminopimelate + ATP = UDP-N-acetyl-alpha-D-muramoyl-L-alanyl-gamma-D-glutamyl-meso-2,6-diaminopimelate + ADP + phosphate + H(+) [RHEA:23676]
Member: UDP-N-acetylmuramoyl-tripeptide--D-alanyl-D-alanine ligase (EC 6.3.2.10). Genes: murF (AWW66_29540, A0A136PJA6)
  D-alanyl-D-alanine + UDP-N-acetyl-alpha-D-muramoyl-L-alanyl-gamma-D-glutamyl-meso-2,6-diaminopimelate + ATP = UDP-N-acetyl-alpha-D-muramoyl-L-alanyl-gamma-D-glutamyl-meso-2,6-diaminopimeloyl-D-alanyl-D-alanine + ADP + phosphate + H(+) [RHEA:28374]
Member: phospho-N-acetylmuramoyl-pentapeptide-transferase (EC 2.7.8.13). Genes: mraY (AWW66_29535, A0A136PJA3)
  UDP-N-acetyl-alpha-D-muramoyl-L-alanyl-gamma-D-glutamyl-meso-2,6-diaminopimeloyl-D-alanyl-D-alanine + di-trans,octa-cis-undecaprenyl phosphate = di-trans,octa-cis-undecaprenyl diphospho-N-acetyl-alpha-D-muramoyl-L-alanyl-D-glutamyl-meso-2,6-diaminopimeloyl-D-alanyl-D-alanine + UMP [RHEA:28386]
Member: undecaprenyldiphospho-muramoylpentapeptide beta-N-acetylglucosaminyltransferase (EC 2.4.1.227). Genes: murG (AWW66_29525, A0A136PJA1)
  di-trans,octa-cis-undecaprenyl diphospho-N-acetyl-alpha-D-muramoyl-L-alanyl-D-glutamyl-meso-2,6-diaminopimeloyl-D-alanyl-D-alanine + UDP-N-acetyl-alpha-D-glucosamine = di-trans,octa-cis-undecaprenyl diphospho-[N-acetyl-alpha-D-glucosaminyl-(1->4)]-N-acetyl-alpha-D-muramoyl-L-alanyl-D-glutamyl-meso-2,6-diaminopimeloyl-D-alanyl-D-alanine + UDP + H(+) [RHEA:31227]
Member: lipid II isoglutaminyl synthase (glutamine-hydrolyzing) (EC 6.3.5.13); glutaminase (EC 3.5.1.2). Genes: gatD (AWW66_29910, A0A136PJ19)
  beta-D-GlcNAc-(1->4)-Mur2Ac(oyl-L-Ala-gamma-D-Glu-L-Lys-D-Ala-D-Ala)-di-trans,octa-cis-undecaprenyl diphosphate + L-glutamine + ATP + H2O = beta-D-GlcNAc-(1->4)-Mur2Ac(oyl-L-Ala-D-isoglutaminyl-L-Lys-D-Ala-D-Ala)-di-trans,octa-cis-undecaprenyl diphosphate + L-glutamate + ADP + phosphate + H(+) [RHEA:57928]
  L-glutamine + H2O = L-glutamate + NH4(+) [RHEA:15889]
Member: lipid II isoglutaminyl synthase (glutamine-hydrolyzing) (EC 6.3.5.13). Genes: murT (AWW66_29915, A0A136PJ81)
  beta-D-GlcNAc-(1->4)-Mur2Ac(oyl-L-Ala-gamma-D-Glu-L-Lys-D-Ala-D-Ala)-di-trans,octa-cis-undecaprenyl diphosphate + L-glutamine + ATP + H2O = beta-D-GlcNAc-(1->4)-Mur2Ac(oyl-L-Ala-D-isoglutaminyl-L-Lys-D-Ala-D-Ala)-di-trans,octa-cis-undecaprenyl diphosphate + L-glutamate + ADP + phosphate + H(+) [RHEA:57928]
  beta-D-GlcNAc-(1->4)-Mur2Ac(oyl-L-Ala-gamma-D-O-P-Glu-L-Lys-D-Ala-D-Ala)-di-trans,octa-cis-undecaprenyl diphosphate + NH4(+) = beta-D-GlcNAc-(1->4)-Mur2Ac(oyl-L-Ala-D-isoglutaminyl-L-Lys-D-Ala-D-Ala)-di-trans,octa-cis-undecaprenyl diphosphate + phosphate + H(+) [RHEA:57932]
  beta-D-GlcNAc-(1->4)-Mur2Ac(oyl-L-Ala-gamma-D-Glu-L-Lys-D-Ala-D-Ala)-di-trans,octa-cis-undecaprenyl diphosphate + ATP = beta-D-GlcNAc-(1->4)-Mur2Ac(oyl-L-Ala-gamma-D-O-P-Glu-L-Lys-D-Ala-D-Ala)-di-trans,octa-cis-undecaprenyl diphosphate + ADP [RHEA:59488]
Member: UDP-N-acetyl-alpha-D-muramoyl-L-alanyl-L-glutamate epimerase (EC 5.1.1.23). Genes: murL (AWW66_14695, A0A136PS19)
  UDP-N-acetyl-alpha-D-muramoyl-L-alanyl-L-glutamate + ATP + H2O = UDP-N-acetyl-alpha-D-muramoyl-L-alanyl-D-glutamate + AMP + diphosphate + H(+) [RHEA:58812]
Member: UDP-N-acetylmuramoyl-L-alanine--L-glutamate ligase (EC 6.3.2.53). Genes: murD2 (AWW66_14690, A0A136PSB0)
  UDP-N-acetyl-alpha-D-muramoyl-L-alanine + L-glutamate + ATP = UDP-N-acetyl-alpha-D-muramoyl-L-alanyl-L-glutamate + ADP + phosphate + H(+) [RHEA:58816]
Other members. Genes: AWW66_28405 (A0A136PJW7), AWW66_07935 (A0A136PVB8), AWW66_06570 (A0A136PVZ6), AWW66_06575 (A0A136PWC8)
